Protein biosynthesis > organelle machinery > plastidial ribosome > small ribosomal subunit proteome > component psRPS3
Lotus japonicus, MapMan bin assignment (PLAZA 5.0)

Identifier: 17.7.2.2.3
Parent bin: Protein biosynthesis > organelle machinery > plastidial ribosome > small ribosomal subunit proteome

Genes assigned to this bin (3):
- LjContig00318g0021445
- LjContig00319g0008344
- LjContig00319g0015839
